Organism: Cardiobacterium hominis ATCC 15826. Proteins placed by automatic annotation (unreviewed entries).

Sub-pathway: L-threonine from L-aspartate
Step 1 of 5: aspartate kinase (EC 2.7.2.4). Genes: lysC (HMPREF0198_1293, C8N9W5)
  L-aspartate + ATP = 4-phospho-L-aspartate + ADP [RHEA:23776]
Step 2 of 5: aspartate-semialdehyde dehydrogenase (EC 1.2.1.11). Genes: asd (HMPREF0198_1927, C8NBP9)
  L-aspartate 4-semialdehyde + phosphate + NADP(+) = 4-phospho-L-aspartate + NADPH + H(+) [RHEA:24284]
Step 3 of 5: homoserine dehydrogenase (EC 1.1.1.3). Genes: hom (HMPREF0198_1910, C8NBN2)
  L-homoserine + NAD(+) = L-aspartate 4-semialdehyde + NADH + H(+) [RHEA:15757]

Pathway: L-threonine biosynthesis (amino-acid biosynthesis) in Cardiobacterium hominis ATCC 15826.
